Gspt2
Organism: Rattus norvegicus (translated from human by orthology)
Evidence: text mining, prediction, high-throughput screens or automatic expansion of pathway diagrams; not curated as such by hand
Identifier: A0A096MJE3

Text-mined or predicted regulation:
Transcription factors without a cited paper, each regulates transcription of Gspt2: Ets1 [PAZAR, DoRothEA confidence D]